A KEGG organism pathway
Organism: Companilactobacillus crustorum (Prokaryotes > Bacteria > Bacilli > Companilactobacillus)
The steps and any description are KEGG's general ones. This genome's genes are matched to them by orthology.

[Reactions]
Daidzin => Daidzein. Daidzin + H2O <=> Daidzein + beta-D-Glucose (R13051, EC 3.2.1.21). Catalysed by beta-glucosidase: BI355_0704.
Genistin => Genistein. Genistin + H2O <=> Genistein + beta-D-Glucose (R13052, EC 3.2.1.21). Catalysed by beta-glucosidase: BI355_0704.
Isoquercitrin => Quercetin. Isoquercitrin + H2O <=> Quercetin + beta-D-Glucose (R13065, EC 3.2.1.21). Catalysed by beta-glucosidase: BI355_0704.
Naringenin 7-O-beta-D-glucoside => Naringenin. Naringenin 7-O-beta-D-glucoside + H2O <=> Naringenin + beta-D-Glucose (R13081, EC 3.2.1.21). Catalysed by beta-glucosidase: BI355_0704.

The pathway described above: Degradation of flavonoids - Companilactobacillus crustorum
KEGG pathway lct00946
Class: Metabolism > Biosynthesis of other secondary metabolites
